Target: Rps6ka2
Organism: Rattus norvegicus (translated from human by orthology)
Evidence: text mining, prediction, high-throughput screens or automatic expansion of pathway diagrams; not curated as such by hand
Identifier: A0A8I6AWJ2

Text-mined or predicted regulation:
1. Rps6kb1 (Ribosomal protein S6 kinase beta-1) acts on Rps6ka2 [NetworKIN; PMID 17570479]
2. Signalling regulators without a cited paper, each acts on Rps6ka2: Rps6ka6 [Reactome]
3. E2f4 regulates transcription of Rps6ka2 [HTRIdb, PAZAR, DoRothEA confidence D; PMID 17531812]
4. Transcription factors without a cited paper, each regulates transcription of Rps6ka2: A0A8I5ZMQ8, Egr1, Ets1, Gata2, Mitf, Prdm14, Spi1, Tal1, Zfp263 [PAZAR, ReMap, DoRothEA confidence B]; A0A8I5ZW83, A0A8I5ZY95, A0A8I6ADX8, A0A8I6AKC1, A0A8I6AMA1, A6HC66, A6HL66, A6HTZ6, A6I0N3, A6IHA5, A6JL80, A6KCI3, Arnt, B0BMU5, Bach2, Bcl6, Bhlhe40, Bmal1, Clock, E2f6, Ebf1, Erg, Esr2, Fli1, Fosl1, Grhl2, Hsf1, Klf6, Lyl1, Maff, Mafg, Mbd2, Meis1, Mxi1, Myod1, Nfe2, Nfkb1, Nr3c1, Pax5, Pgr, Rara, Runx1, Runx2, Runx3, Setdb1, Smad3, Snai2, Sox11, Tcf12, Tcf3, Tead4, Terf1, Twist1, Zeb1, Znf143, Znf750 [ReMap, DoRothEA confidence D]; Esr1, Fos, Foxa1, Foxp1, Gata3, Hnf4a, Tfap2c [PAZAR, DoRothEA confidence D]; Max [JASPAR, ReMap, DoRothEA confidence C]